suberin monomers biosynthesis

Organism: Thellungiella parvula
Source: TparvulaCyc enzyme list, placed on PMN pathways by enzyme name (computationally predicted pathway/genome database)

Reaction steps:
1. L-phenylalanine => trans-cinnamate + ammonium (EC 4.3.1.25, 4.3.1.24; PHENYLALANINE-AMMONIA-LYASE-RXN)
   enzyme: phenylalanine ammonia-lyase, encoded by TP4G19350, TP5G09080, TP3G08610
2. H+ + trans-cinnamate + dioxygen + NADPH => H2O + NADP+ + 4-coumarate (EC 1.14.13.11; TRANS-CINNAMATE-4-MONOOXYGENASE-RXN)
   enzyme: cinnamate 4-hydroxylase, encoded by TP4G13020, TP4G13030, TP4G13040
3. H+ + 4-coumarate + NADPH + dioxygen => trans-caffeate + H2O + NADP+ (EC 1.14.14.96; RXN-1103)
   enzyme: 4-coumarte,NADPH:oxygen oxidoreductase (3-hydroxylating), encoded by TP4G23210
4. trans-caffeate + coenzyme A + ATP => (E)-caffeoyl-CoA + AMP + diphosphate (EC 6.2.1.12; RXN-1126)
   no enzyme is linked to this step in the database
5. S-adenosyl-L-methionine + (E)-caffeoyl-CoA => H+ + feruloyl-CoA + S-adenosyl-L-homocysteine (EC 2.1.1.104; CAFFEOYL-COA-O-METHYLTRANSFERASE-RXN)
   enzyme: caffeoyl-CoA O-methyltransferase, encoded by TP5G01360, TP5G23000, TP5G23010, TP7G24220, TP1G23100, TP1G37660, TP7G31780
6. S-adenosyl-L-methionine + trans-caffeate => H+ + ferulate + S-adenosyl-L-homocysteine (EC 2.1.1.68; RXN-1104)
   enzyme: caffeate O-methyltransferase, encoded by TP_UN1438_001, TP7G13910, TP7G24220, TP7G25640, TP7G25760, TP1G28030, TP1G28590, TP2G01450, TP2G02660, TP6G16190, TP6G16210, TP_UN1014_001
   follows step 3
7. ferulate + ATP + coenzyme A => feruloyl-CoA + AMP + diphosphate (EC 6.2.1.34; 6.2.1.34-RXN)
   no enzyme is linked to this step in the database
8. feruloyl-CoA + tyramine => H+ + N-feruloyltyramine + coenzyme A (EC 2.3.1.110; TYRAMINE-N-FERULOYLTRANSFERASE-RXN)
   no enzyme is linked to this step in the database
   follows step 5
9. oleoyl-CoA + H2O => H+ + oleate + coenzyme A (EC 3.1.2.2; RXN-9666)
   no enzyme is linked to this step in the database
10. oleate + dioxygen + a reduced [NADPH-hemoprotein reductase] => 18-hydroxyoleate + an oxidized [NADPH-hemoprotein reductase] + H2O (EC 1.14.14.80; RXN-16400)
   no enzyme is linked to this step in the database
11. 18-hydroxyoleate + NADP+ => 18-oxo-oleate + NADPH + H+ (EC 1.1.1; RXN-16416)
   enzyme: 18-hydroxyoleate dehydrogenase, encoded by TP5G06470, TP5G06480, TP1G11170, TP5G27940, TP6G14180, TP6G14190, TP6G14200
12. 18-oxo-oleate + NADP+ + H2O => α,ω-9Z-octadecenedioate + NADPH + 2 H+ (EC 1.2.1; RXN-16417)
   no enzyme is linked to this step in the database
13. α,ω-9Z-octadecenedioate + coenzyme A + ATP => ω-carboxy-(9Z)-octadec-9-enoyl-CoA + diphosphate + AMP (EC 6.2.1.3; RXN-16418)
   no enzyme is linked to this step in the database
14. palmitoyl-CoA + H2O => H+ + palmitate + coenzyme A (EC 3.1.2.2; PALMITOYL-COA-HYDROLASE-RXN)
   enzyme: palmitoyl-CoA thioesterase, encoded by TP4G13240, TP5G09730, TP1G00600, TP6G00550, TP2G18720, TP6G07390
15. palmitate + dioxygen + a reduced [NADPH-hemoprotein reductase] => 16-hydroxypalmitate + an oxidized [NADPH-hemoprotein reductase] + H2O (EC 1.14.14.80; RXN-16398)
   no enzyme is linked to this step in the database
16. 16-hydroxypalmitate + coenzyme A + ATP => 16-hydroxypalmitoyl-CoA + diphosphate + AMP (EC 6.2.1.3; RXN-16389)
   no enzyme is linked to this step in the database
17. docosanoyl-CoA + NADPH + dioxygen + H+ => 22-hydroxy-docosanoyl-CoA + NADP+ + H2O (EC 1.14.13; RXN-12155)
   no enzyme is linked to this step in the database
18. 22-hydroxy-docosanoyl-CoA + NADP+ => 22-oxo-docosanoyl-CoA + NADPH + H+ (EC 1.1.1; RXN-12156)
   no enzyme is linked to this step in the database
19. 22-oxo-docosanoyl-CoA + NADP+ + H2O => 22-carboxy-docosanoyl-CoA + NADPH + 2 H+ (EC 1.2.1; RXN-12157)
   no enzyme is linked to this step in the database

Genes (38): TP4G19350, TP5G09080, TP3G08610, TP4G13020, TP4G13030, TP4G13040, TP4G23210, TP5G01360, TP5G23000, TP5G23010, TP7G24220, TP1G23100, TP1G37660, TP7G31780, TP_UN1438_001, TP7G13910, TP7G25640, TP7G25760, TP1G28030, TP1G28590, TP2G01450, TP2G02660, TP6G16190, TP6G16210, TP_UN1014_001, TP5G06470, TP5G06480, TP1G11170, TP5G27940, TP6G14180, TP6G14190, TP6G14200, TP4G13240, TP5G09730, TP1G00600, TP6G00550, TP2G18720, TP6G07390

Identifier: PWY-1121
Pathway class: Metabolic Clusters; Plant Cell Structures
Linked pathways: docosanoyl-CoA -> very long chain fatty acid biosynthesis II; palmitoyl-CoA -> palmitate biosynthesis II (bacteria and plants); oleoyl-CoA -> oleate biosynthesis I (plants); L-phenylalanine -> L-phenylalanine biosynthesis II
Evidence in the reference record: experimental
References: PMID 19525321

Summary (from the reference record of this pathway):
Suberin is a polymeric plant cell wall constituent mainly found in the epidermal tissues of underground plant parts. Suberin consists of two domains, a polyaromatic and a polyaliphatic domain. The polyaromatics are predominately located within the primary cell wall, and the polyaliphatics are located between the primary cell wall and the plasmalemma. The two domains are supposed to be cross-linked. The exact qualitative and quantitative composition of suberin monomers varies in different species. The major monomers found in the potato tuber polyaliphatics are ω-hydroxyacids (mainly 18-hydroxyoleate) and α,ω-diacids (mainly octadecenedioate). The monomers of the polyaromatics are hydroxycinnamic acids and derivatives. N-feruloyltyramine is a major aromatic monomer found in suberized potato tubers. In addition to the aromatics and aliphatics components, glycerol has been reported a major suberin component in potato. The role of glycerol is proposed to interlink aliphatic monomers, and possibly also to link polyaliphatics to polyaromatics, during suberin polymer assembly. The polymerization step of aromatic monomers has been shown to involve a peroxidase reaction. Note that the biosynthesis of suberin aliphatic monomers shares the same upstream reactions with cutin biosynthesis, and the biosynthesis of aromatics shares the same upstream reactions with lignin biosynthesis. Although both suberin and cutin contain aliphatic monomers, suberin differs from cutin by the chain length of aliphatic monomers, which can range from C16 to C32. The pathway depicted here represents the biosynthesis of the major suberin monomers, namely 18-hydroxyoleate, octadecenedioate, and N-feruloyltyramine, characterized in potato, as well as very long chain aliphatic monomers found in many plants.
